Pathway: Lipopolysaccharide biosynthesis - Pseudomonas mosselii
KEGG pathway pmol00540
Organism: Pseudomonas mosselii (Prokaryotes > Bacteria > other Gammaproteobacteria > Pseudomonas)
The steps and any description are KEGG's general ones. This genome's genes are matched to them by orthology.
Only part of this genome's gene assignments is listed here.
Class: Metabolism > Glycan biosynthesis and metabolism

Reactions
  UDP-3-O-(3-hydroxytetradecanoyl)-D-glucosamine => UDP-2,3-bis(3-hydroxytetradecanoyl)glucosamine. UDP-3-O-(3-hydroxytetradecanoyl)-D-glucosamine + (3R)-3-Hydroxytetradecanoyl-[acyl-carrier protein] <=> UDP-2,3-bis(3-hydroxytetradecanoyl)glucosamine + Acyl-carrier protein (R04550, EC 2.3.1.191). Catalysed by UDP-3-O-[3-hydroxymyristoyl] glucosamine N-acyltransferase: lpxD (CLJ08_18750).
  UDP-2,3-bis(3-hydroxytetradecanoyl)glucosamine + Lipid X => Lipid A disaccharide. UDP-2,3-bis(3-hydroxytetradecanoyl)glucosamine + Lipid X <=> UDP + Lipid A disaccharide (R04606, EC 2.4.1.182). Catalysed by lipid-A-disaccharide synthase: CLJ08_18765.
  Lipid A disaccharide => 2,3,2'3'-Tetrakis(3-hydroxytetradecanoyl)-D-glucosaminyl-1,6-beta-D-glucosamine 1,4'-bisphosphate. ATP + Lipid A disaccharide <=> ADP + 2,3,2'3'-Tetrakis(3-hydroxytetradecanoyl)-D-glucosaminyl-1,6-beta-D-glucosamine 1,4'-bisphosphate (R04657, EC 2.7.1.130). Catalysed by tetraacyldisaccharide 4'-kinase: CLJ08_04955.
  1-Dephospho-KDO2-lipid A => 1-PEtN-KDO2-lipid A. Phosphatidylethanolamine + 1-Dephospho-KDO2-lipid A <=> Diacylglycerol + 1-PEtN-KDO2-lipid A (R12202, EC 2.7.8.43). Catalysed by lipid A ethanolaminephosphotransferase: CLJ08_19435.
  Lipid IVB => Deacyl-lipid IVB. Lipid IVB + H2O <=> Deacyl-lipid IVB + (R)-3-Hydroxymyristic acid (R12198, EC 3.1.1.-). Catalysed by lipid A 3-O-deacylase: CLJ08_05825.
  2,3,2'3'-Tetrakis(3-hydroxytetradecanoyl)-D-glucosaminyl-1,6-beta-D-glucosamine 1,4'-bisphosphate => Deacyl-lipid IVA. 2,3,2'3'-Tetrakis(3-hydroxytetradecanoyl)-D-glucosaminyl-1,6-beta-D-glucosamine 1,4'-bisphosphate + H2O <=> Deacyl-lipid IVA + (R)-3-Hydroxymyristic acid (R12199, EC 3.1.1.-). Catalysed by lipid A 3-O-deacylase: CLJ08_05825.
  KDO2-lipid A => KDO2-lipid A 1-(2-aminoethyl diphosphate). Phosphatidylethanolamine + KDO2-lipid A <=> Diacylglycerol + KDO2-lipid A 1-(2-aminoethyl diphosphate) (R11555, EC 2.7.8.43). Catalysed by lipid A ethanolaminephosphotransferase: CLJ08_19435.
  KDO2-lipid A 1-(2-aminoethyl diphosphate) => KDO2-lipid A 1,4'-bis(2-aminoethyl diphosphate). Phosphatidylethanolamine + KDO2-lipid A 1-(2-aminoethyl diphosphate) <=> Diacylglycerol + KDO2-lipid A 1,4'-bis(2-aminoethyl diphosphate) (R11557, EC 2.7.8.43). Catalysed by lipid A ethanolaminephosphotransferase: CLJ08_19435.
  KDO2-lipid A => (S)-2-Hydroxymyristate-modified lipid A. KDO2-lipid A + 2-Oxoglutarate + Oxygen <=> (S)-2-Hydroxymyristate-modified lipid A + Succinate + CO2 (R12210, EC 1.14.11.-). Catalysed by beta-hydroxylase: CLJ08_02390, CLJ08_19565.

Other genes on the map
  waaC (CLJ08_14655): lipopolysaccharide heptosyltransferase I [K02841; EC 2.4.99.23]
  waaF (CLJ08_14650): lipopolysaccharide heptosyltransferase II [K02843; EC 2.4.99.24]
  CLJ08_14665: lipopolysaccharide core heptose(I) kinase RfaP [K02848; EC 2.7.1.235]
